Target: A0A8I6AI81
Organism: Rattus norvegicus (translated from human by orthology)
Identifier: A0A8I6AI81

Regulation collected from pathway and interaction resources:
Creb1 (Cyclic AMP-responsive element-binding protein 1) induces transcription of A0A8I6AI81 [ExTRI, NTNU.Curated, SIGNOR; PMID 21715638]
Sp1 (Transcription factor Sp1) induces transcription of A0A8I6AI81 [ExTRI, NTNU.Curated, TRRUST, DoRothEA confidence D; PMID 11369448]